Organism: Monosiga brevicollis. Proteins placed by automatic annotation (unreviewed entries).

Sub-pathway: D-glyceraldehyde 3-phosphate and acetaldehyde from 2-deoxy-alpha-D-ribose 1-phosphate
Step 2 of 2: deoxyribose-phosphate aldolase (EC 4.1.2.4). Genes: MONBRDRAFT_39053 (A9VBX3)
  2-deoxy-D-ribose 5-phosphate = D-glyceraldehyde 3-phosphate + acetaldehyde [RHEA:12821]

Pathway: 2-deoxy-D-ribose 1-phosphate degradation (carbohydrate degradation) in Monosiga brevicollis.
